Alternate Carbon Metabolism in Actibacterium sp. EMB200-NS6
Subsystem of KBase model GCF_001305615.1, a genome-scale metabolic model of Actibacterium sp. EMB200-NS6. It holds 3 reactions and 3 genes.
The model file names no subsystems; reactions are grouped by the subsystem or pathway that their identifiers have in BiGG, VMH, KEGG or MetaCyc, so a group may be only a fragment of its pathway.

1. Glycolate oxidase
   Glycolate + Ubiquinone-8 ⇌ Glyoxalate + Ubiquinol-8  (cytosol)
   Genes: TQ29_RS14615 and TQ29_RS14610 and TQ29_RS14620

2. Glycolate oxidase
   Glycolate + Menaquinone 8 → Glyoxalate + Menaquinol 8  (cytosol)
   Genes: TQ29_RS14615 and TQ29_RS14610 and TQ29_RS14620

3. Glycolate oxidase
   Glycolate + 2-Demethylmenaquinone 8 → Glyoxalate + 2-Demethylmenaquinol 8  (cytosol)
   Genes: TQ29_RS14615 and TQ29_RS14610 and TQ29_RS14620